Cofactor and Prosthetic Group Biosynthesis in Halomonas chromatireducens AGD 8 3
Subsystem of EMBL GEMs Halomonas chromatireducens AGD 8 3, a genome-scale metabolic model of Halomonas chromatireducens AGD 8 3. It holds 137 reactions and 127 genes.
The model file names no subsystems; reactions are grouped by the subsystem or pathway that their identifiers have in BiGG, VMH, KEGG or MetaCyc, so a group may be only a fragment of its pathway.

1. 4-aminobenzoate synthase, EC 4.1.3.38
   4-amino-4-deoxychorismate -> 4-Aminobenzoate + H+ + Pyruvate  (cytosol)
   Genes: WP_066446323.1

2. Dihydropteroate synthase, EC 2.5.1.15
   4-Aminobenzoate + 6-hydroxymethyl-dihydropterin pyrophosphate -> Dihydropteroate + Diphosphate  (cytosol)
   Genes: WP_066451858.1

3. Dihydrofolate synthase, EC 6.3.2.17
   ATP + Dihydropteroate + L-Glutamate -> ADP + 7,8-Dihydrofolate + H+ + Phosphate  (cytosol)
   Genes: WP_083517457.1

4. Dihydrofolate reductase, EC 1.5.1.3
   7,8-Dihydrofolate + H+ + NADPH <-> NADP+ + 5,6,7,8-Tetrahydrofolate  (cytosol)
   Genes: WP_066444720.1 or WP_066450938.1

5. 1-deoxy-D-xylulose 5-phosphate synthase, EC 2.2.1.7
   Glyceraldehyde 3-phosphate + H+ + Pyruvate -> CO2 + 1-deoxy-D-xylulose 5-phosphate  (cytosol)
   Genes: WP_066445758.1

6. 1-deoxy-D-xylulose reductoisomerase, EC 1.1.1.267
   1-deoxy-D-xylulose 5-phosphate + H+ + NADPH -> 2-C-methyl-D-erythritol 4-phosphate + NADP+  (cytosol)
   Genes: WP_066450974.1

7. 2-C-methyl-D-erythritol 4-phosphate cytidylyltransferase, EC 2.7.7.60
   2-C-methyl-D-erythritol 4-phosphate + CTP + H+ -> 4-(cytidine 5'-diphospho)-2-C-methyl-D-erythritol + Diphosphate  (cytosol)
   Genes: WP_066451902.1

8. 4-(cytidine 5'-diphospho)-2-C-methyl-D-erythritol kinase, EC 2.7.1.148
   4-(cytidine 5'-diphospho)-2-C-methyl-D-erythritol + ATP -> 2-phospho-4-(cytidine 5'-diphospho)-2-C-methyl-D-erythritol + ADP + H+  (cytosol)
   Genes: WP_066446156.1

9. 2-C-methyl-D-erythritol 2,4-cyclodiphosphate synthase, EC 4.6.1.12
   2-phospho-4-(cytidine 5'-diphospho)-2-C-methyl-D-erythritol -> 2-C-methyl-D-erythritol 2,4-cyclodiphosphate + CMP  (cytosol)
   Genes: WP_066451901.1

10. 2C-methyl-D-erythritol 2,4 cyclodiphosphate dehydratase
   2-C-methyl-D-erythritol 2,4-cyclodiphosphate + NADH -> 1-hydroxy-2-methyl-2-(E)-butenyl 4-diphosphate + H2O + NAD+  (cytosol)
   Genes: WP_066443924.1

11. 1-hydroxy-2-methyl-2-(E)-butenyl 4-diphosphate reductase (dmpp), EC 1.17.1.2
   H+ + 1-hydroxy-2-methyl-2-(E)-butenyl 4-diphosphate + NADH -> Dimethylallyl diphosphate + H2O + NAD+  (cytosol)
   Genes: WP_066447370.1

12. Dimethylallyltranstransferase, EC 2.5.1.1
   Dimethylallyl diphosphate + Isopentenyl diphosphate -> Geranyl diphosphate + Diphosphate  (cytosol)
   Genes: WP_066452220.1

13. Geranyltranstransferase, EC 2.5.1.10
   Geranyl diphosphate + Isopentenyl diphosphate -> Farnesyl diphosphate + Diphosphate  (cytosol)
   Genes: WP_066452220.1

14. Heme O synthase, EC 2.5.1.-
   Farnesyl diphosphate + H2O + Protoheme -> Heme O + Diphosphate  (cytosol)
   Genes: WP_083517638.1

15. Octaprenyl pyrophosphate synthase, EC 2.5.1.90
   Farnesyl diphosphate + 5 Isopentenyl diphosphate -> All-trans-Octaprenyl diphosphate + 5 Diphosphate  (cytosol)
   Genes: WP_066443746.1

16. 1,4-dihydroxy-2-naphthoate octaprenyltransferase
   1,4-Dihydroxy-2-naphthoate + All-trans-Octaprenyl diphosphate -> 2-Demethylmenaquinone 8 + CO2 + H+ + Diphosphate  (cytosol)
   Genes: WP_066448231.1

17. S-adenosylmethione:2-demethylmenaquinone methyltransferase
   2-Demethylmenaquinone 8 + S-Adenosyl-L-methionine -> S-Adenosyl-L-homocysteine + H+ + Menaquinone 8  (cytosol)
   Genes: WP_066448398.1 or WP_066450904.1

18. L-aspartate oxidase
   L-Aspartate + Menaquinone 8 -> H+ + Iminoaspartate + Menaquinol 8  (cytosol)
   Genes: WP_066445652.1

19. Quinolinate synthase, EC 2.5.1.72
   Dihydroxyacetone phosphate + Iminoaspartate -> 2 H2O + Phosphate + Quinolinate  (cytosol)
   Genes: WP_066444894.1

20. Nicotinate-nucleotide diphosphorylase (carboxylating), EC 2.4.2.19
   2 H+ + 5-Phospho-alpha-D-ribose 1-diphosphate + Quinolinate -> CO2 + Nicotinate D-ribonucleotide + Diphosphate  (cytosol)
   Genes: WP_066444926.1

21. 1,4-dihydroxy-2-naphthoate octaprenyltransferase, EC 2.5.1.74
   1,4-Dihydroxy-2-naphthoate + H+ + All-trans-Octaprenyl diphosphate -> 2-Demethylmenaquinol 8 + CO2 + Diphosphate  (cytosol)
   Genes: WP_066448231.1

22. S-adenosylmethione:2-demthylmenaquinole methyltransferase (menaquinone 8), EC 2.1.1.163
   2-Demethylmenaquinol 8 + S-Adenosyl-L-methionine -> S-Adenosyl-L-homocysteine + H+ + Menaquinol 8  (cytosol)
   Genes: WP_066450904.1

23. Hydroxybenzoate octaprenyltransferase, EC 2.5.1.39
   4-Hydroxybenzoate + All-trans-Octaprenyl diphosphate -> 3-Octaprenyl-4-hydroxybenzoate + Diphosphate  (cytosol)
   Genes: WP_066449075.1

24. Octaprenyl-hydroxybenzoate decarboxylase, EC 4.1.1.98
   3-Octaprenyl-4-hydroxybenzoate + H+ -> 2-Octaprenylphenol + CO2  (cytosol)
   Genes: WP_066450945.1

25. 2-Octaprenylphenol hydroxylase
   2-Octaprenylphenol + 0.5 O2 -> 2-Octaprenyl-6-hydroxyphenol  (cytosol)
   Genes: WP_066450910.1

26. Undecaprenyl diphosphate synthase, EC 2.5.1, 2.5.1.31, 2.5.1.
   Farnesyl diphosphate + 8 Isopentenyl diphosphate -> 8 Diphosphate + Undecaprenyl diphosphate  (cytosol)
   Genes: WP_066450982.1

27. Isopentenyl-diphosphate D-isomerase, EC 5.3.3.2
   Isopentenyl diphosphate <-> Dimethylallyl diphosphate  (cytosol)
   Genes: WP_066444050.1

28. 1-hydroxy-2-methyl-2-(E)-butenyl 4-diphosphate reductase (ipdp), EC 1.17.1.2
   H+ + 1-hydroxy-2-methyl-2-(E)-butenyl 4-diphosphate + NADH -> H2O + Isopentenyl diphosphate + NAD+  (cytosol)
   Genes: WP_066447370.1 or WP_083517671.1

29. Pyridoxine 5'-phosphate synthase
   1-deoxy-D-xylulose 5-phosphate + NAD+ + O-Phospho-4-hydroxy-L-threonine -> CO2 + H+ + 2 H2O + NADH + Pyridoxine 5'-phosphate + Phosphate  (cytosol)
   Genes: WP_066448530.1 and WP_066448841.1

30. Pyridoxine 5'-phosphate oxidase, EC 1.4.3.5
   O2 + Pyridoxine 5'-phosphate -> Hydrogen peroxide + Pyridoxal 5'-phosphate  (cytosol)
   Genes: WP_066448177.1 or WP_066452212.1

31. D-alanine transaminase
   D-Alanine + Pyridoxal 5'-phosphate -> Pyridoxamine 5'-phosphate + Pyruvate  (cytosol)
   Genes: WP_066445169.1 or WP_066451975.1 or (WP_066445169.1 and WP_066451975.1)

32. Pyridoxamine 5'-phosphate oxidase, EC 1.4.3.5
   H2O + O2 + Pyridoxamine 5'-phosphate -> Hydrogen peroxide + Ammonium + Pyridoxal 5'-phosphate  (cytosol)
   Genes: WP_066448177.1 or WP_066452212.1

33. Alanine transaminase
   L-Alanine + Pyridoxal 5'-phosphate -> Pyridoxamine 5'-phosphate + Pyruvate  (cytosol)
   Genes: WP_066445169.1 or WP_066451975.1 or (WP_066445169.1 and WP_066451975.1)

34. Pyridoxal 5-phosphate phosphatase, EC 3.1.3.74
   H2O + Pyridoxal 5'-phosphate -> Phosphate + Pyridoxal  (cytosol)
   Genes: WP_066450339.1

35. Pyridoxal kinase, EC 2.7.1.35
   ATP + Pyridoxal -> ADP + H+ + Pyridoxal 5'-phosphate  (cytosol)

36. Thiazole phosphate synthesis
   ATP + L-Cysteine + 1-deoxy-D-xylulose 5-phosphate + L-Tyrosine -> 4-Methyl-5-(2-phosphoethyl)-thiazole + L-Alanine + AMP + CO2 + H+ + H2O + Diphosphate + 4-Hydroxy-benzyl alcohol  (cytosol)
   Genes: WP_066445218.1 or WP_066452191.1

37. Thiamine-phosphate diphosphorylase, EC 2.5.1.3
   2-Methyl-4-amino-5-hydroxymethylpyrimidine diphosphate + 4-Methyl-5-(2-phosphoethyl)-thiazole + H+ -> Diphosphate + Thiamin monophosphate  (cytosol)
   Genes: WP_066448419.1

38. Thiamine-phosphate kinase, EC 2.7.4.16
   ATP + Thiamin monophosphate -> ADP + Thiamine diphosphate  (cytosol)
   Genes: WP_066445218.1 or WP_066448284.1

39. Thiamin pyrophosphatase, EC 3.6.1.15
   H2O + Thiamine diphosphate -> H+ + Phosphate + Thiamin monophosphate  (cytosol)
   Genes: WP_066450236.1

40. Thiazole phosphate synthesis
   ATP + Dehydroglycine + 1-deoxy-D-xylulose 5-phosphate + H+ + IscS with bound sulfur + NADPH -> 4-Methyl-5-(2-phosphoethyl)-thiazole + AMP + CO2 + 2 H2O + IscS sulfur acceptor protein + NADP+ + Diphosphate  (cytosol)

41. ISC Cysteine desulfuration
   L-Cysteine + IscS sulfur acceptor protein -> L-Alanine + IscS with bound sulfur  (cytosol)
   Genes: WP_066443937.1

42. MoaD sulfuration (nadh, assumed)
   IscS with bound sulfur + MoaD Protein with bound AMP + NADH -> AMP + IscS sulfur acceptor protein + MoaD Protein with thiocarboxylate + NAD+  (cytosol)

43. Molybdopterin synthase
   Cyclic pyranopterin monophosphate + Cu2+ + 2 MoaD Protein with thiocarboxylate -> 5 H+ + 2 MoaD Protein with carboxylate + Molybdopterin  (cytosol)

44. Molybdopterin synthase sulfurylase
   ATP + H+ + MoaD Protein with carboxylate -> MoaD Protein with bound AMP + Diphosphate  (cytosol)
   Genes: WP_066452241.1

45. Molybdopterin adenylyltransferase, EC 2.7.7.75
   ATP + H+ + Molybdopterin -> Adenylated molybdopterin + Diphosphate  (cytosol)
   Genes: WP_066447696.1

46. Bis-molybdenum cofactor synthase
   Molybdenum cofactor + Adenylated molybdopterin -> AMP + Bis-molybdenum cofactor + Cu2+  (cytosol)
   Genes: WP_066448462.1

47. Bis-molybdopterin guanine dinucleotide synthase (single GDP)
   Bis-molybdenum cofactor + GTP + H+ -> Bis-molybdopterin mono-guanine dinucleotide + Diphosphate  (cytosol)
   Genes: WP_066448468.1 or WP_066448599.1 or (WP_066448465.1 and WP_066448468.1)

48. Bis-molybdopterin guanine dinucleotide synthase
   Bis-molybdopterin mono-guanine dinucleotide + GTP + H+ -> Bis-molybdopterin guanine dinucleotide + Diphosphate  (cytosol)
   Genes: WP_066448468.1 or WP_066448599.1 or (WP_066448465.1 and WP_066448468.1)

49. Molybdenum cofactor synthase
   2 H+ + Molybdate + Adenylated molybdopterin -> AMP + Cu2+ + H2O + Molybdenum cofactor  (cytosol)
   Genes: WP_066448462.1

50. 4-amino-2-methyl-5-phosphomethylpyrimidine synthetase
   5-amino-1-(5-phospho-D-ribosyl)imidazole + H2O -> 4-Amino-2-methyl-5-phosphomethylpyrimidine + 2 Formate + 4 H+  (cytosol)
   Genes: WP_066444841.1

51. Phosphomethylpyrimidine kinase, EC 2.7.4.7
   4-Amino-2-methyl-5-phosphomethylpyrimidine + ATP -> 2-Methyl-4-amino-5-hydroxymethylpyrimidine diphosphate + ADP  (cytosol)
   Genes: WP_066451930.1

52. 2-Methyl-4-amino-5-hydroxymethylpyrimidine diphosphatase
   2-Methyl-4-amino-5-hydroxymethylpyrimidine diphosphate + H2O -> 4-Amino-2-methyl-5-phosphomethylpyrimidine + H+ + Phosphate  (cytosol)
   Genes: WP_066450236.1

53. 4-amino-2-methyl-5-phosphomethylpyrimidine synthetase
   5-amino-1-(5-phospho-D-ribosyl)imidazole + H2O + NAD+ -> 4-Amino-2-methyl-5-phosphomethylpyrimidine + 2 Formate + 3 H+ + NADH  (cytosol)
   Genes: WP_066444841.1

54. 5-amino-6-(5-phosphoribosylamino)uracil reductase, EC 1.1.1.193
   5-Amino-6-(5'-phosphoribosylamino)uracil + H+ + NADPH -> 5-Amino-6-(5'-phosphoribitylamino)uracil + NADP+  (cytosol)
   Genes: WP_066445208.1

55. Pyrimidine phosphatase, EC 3.1.3.-
   5-Amino-6-(5'-phosphoribitylamino)uracil + H2O -> 4-(1-D-Ribitylamino)-5-aminouracil + Phosphate  (cytosol)
   Genes: WP_066452031.1

56. Riboflavin synthase, EC 2.5.1.78
   4-(1-D-Ribitylamino)-5-aminouracil + 3,4-dihydroxy-2-butanone 4-phosphate -> 6,7-Dimethyl-8-(1-D-ribityl)lumazine + 2 H2O + Phosphate  (cytosol)
   Genes: WP_066445213.1 or WP_066448486.1

57. Riboflavin synthase, EC 2.5.1.9
   2 6,7-Dimethyl-8-(1-D-ribityl)lumazine -> 4-(1-D-Ribitylamino)-5-aminouracil + Riboflavin  (cytosol)

58. Flavin reductase, EC 1.5.1.41
   H+ + NADPH + Riboflavin -> NADP+ + Reduced riboflavin  (cytosol)
   Genes: WP_066450943.1

59. Flavin reductase (NAD), EC 1.5.1.41
   H+ + NADH + Riboflavin -> NAD+ + Reduced riboflavin  (cytosol)
   Genes: WP_066450943.1

60. Riboflavin kinase, EC 2.7.1.26
   ATP + Riboflavin -> ADP + FMN + H+  (cytosol)
   Genes: WP_066443768.1

61. FMN adenylyltransferase, EC 2.7.7.2
   ATP + FMN + H+ -> FAD + Diphosphate  (cytosol)
   Genes: WP_066443768.1

62. FMN reductase, EC 1.5.1.42
   FMN + H+ + NADH -> Reduced FMN + NAD+  (cytosol)
   Genes: WP_066444511.1 or WP_066450943.1

63. FMN reductase, EC 1.5.1.39
   FMN + H+ + NADPH -> Reduced FMN + NADP+  (cytosol)
   Genes: WP_066450943.1

64. Aspartate 1-decarboxylase, EC 4.1.1.15
   L-Aspartate + H+ -> Beta-Alanine + CO2  (cytosol)
   Genes: WP_066451848.1

65. Pantothenate synthase, EC 6.3.2.1
   Beta-Alanine + ATP + (R)-Pantoate -> AMP + H+ + (R)-Pantothenate + Diphosphate  (cytosol)
   Genes: WP_066451847.1

66. Pantothenate kinase, EC 2.7.1.33
   ATP + (R)-Pantothenate -> D-4'-Phosphopantothenate + ADP + H+  (cytosol)
   Genes: WP_066443606.1

67. Phosphopantothenate-cysteine ligase, EC 6.3.2.5
   D-4'-Phosphopantothenate + CTP + L-Cysteine -> N-((R)-4-Phosphopantothenoyl)-L-cysteine + CMP + H+ + Diphosphate  (cytosol)
   Genes: WP_066451054.1

68. Phosphopantothenoylcysteine decarboxylase, EC 4.1.1.36
   N-((R)-4-Phosphopantothenoyl)-L-cysteine + H+ -> CO2 + Pantetheine 4'-phosphate  (cytosol)
   Genes: WP_066451054.1

69. Pantetheine-phosphate adenylyltransferase, EC 2.7.7.3
   ATP + H+ + Pantetheine 4'-phosphate -> Dephospho-CoA + Diphosphate  (cytosol)
   Genes: WP_066451432.1

70. Dephospho-CoA kinase, EC 2.7.1.24
   ATP + Dephospho-CoA -> ADP + CoA + H+  (cytosol)
   Genes: WP_066447295.1

71. L-aspartate oxidase
   L-Aspartate + Ubiquinone-8 -> H+ + Iminoaspartate + Ubiquinol-8  (cytosol)
   Genes: WP_066445652.1

72. L-aspartate oxidase, EC 1.5.99
   L-Aspartate + Fumarate -> H+ + Iminoaspartate + Succinate  (cytosol)
   Genes: WP_066445652.1 or WP_066452103.1

73. L-aspartate oxidase, EC 1.4.3.16
   L-Aspartate + O2 -> H+ + Hydrogen peroxide + Iminoaspartate  (cytosol)
   Genes: WP_066445652.1

74. Biotin synthase (ala-L producing)
   L-Cysteine + Dethiobiotin -> L-Alanine + Biotin + 2 H+  (cytosol)
   Genes: WP_066446329.1

75. Biotin synthase, EC 2.8.1.6
   Dethiobiotin + 2 Sulfur <-> Biotin + Hydrogen sulfide  (cytosol)

76. Biotin synthase, EC 2.8.1.6
   S-Adenosyl-L-methionine + Dethiobiotin + Sulfur -> Biotin + 5'-Deoxyadenosine + H+ + L-Methionine  (cytosol)
   Genes: WP_066446329.1

77. 5'-deoxyadenosine nuclosidase
   5'-Deoxyadenosine + H2O -> 5'-deoxyribose + Adenine  (cytosol)
   Genes: WP_066446113.1

78. Chorismate pyruvate lyase, EC 4.1.3.40
   Chorismate -> 4-Hydroxybenzoate + Pyruvate  (cytosol)
   Genes: WP_083517721.1

79. Cyclic pyranopterin monophosphate synthase, EC 4.1.99.18
   GTP + H2O -> Cyclic pyranopterin monophosphate + Diphosphate  (cytosol)

80. 3,4-Dihydroxy-2-butanone-4-phosphate synthase, EC 4.1.99.12
   D-Ribulose 5-phosphate -> 3,4-dihydroxy-2-butanone 4-phosphate + Formate + H+  (cytosol)
   Genes: WP_066445210.1

81. 1,4-dihydroxy-2-napthoyl-CoA synthase
   H+ + O-Succinylbenzoyl-CoA -> 1,4-dihydroxy-2-napthoyl-CoA + H2O  (cytosol)

82. 1,4-dihydroxy-2-napthoyl-CoA thioesterase
   1,4-dihydroxy-2-napthoyl-CoA + H2O -> CoA + 1,4-Dihydroxy-2-naphthoate + H+  (cytosol)
   Genes: WP_083517521.1

83. Erythrose 4-phosphate dehydrogenase, EC 1.2.1.72
   D-Erythrose 4-phosphate + H2O + NAD+ <-> 4-Phospho-D-erythronate + 2 H+ + NADH  (cytosol)
   Genes: WP_066443428.1 or WP_066449828.1

84. Erythronate 4-phosphate (4per) dehydrogenase, EC 1.1.1.290
   4-Phospho-D-erythronate + NAD+ <-> H+ + NADH + 2-Oxo-3-hydroxy-4-phosphobutanoate  (cytosol)
   Genes: WP_066450167.1

85. O-Phospho-4-hydroxy-L-threonine:2-oxoglutarate aminotransferase, EC 2.6.1.52
   L-Glutamate + 2-Oxo-3-hydroxy-4-phosphobutanoate <-> 2-Oxoglutarate + O-Phospho-4-hydroxy-L-threonine  (cytosol)
   Genes: WP_066447382.1

86. FAD reductase, EC 1.5.1.45
   FAD + H+ + NADH -> FADH2 + NAD+  (cytosol)
   Genes: WP_066450943.1

87. GDP diphosphokinase, EC 2.7.6.5
   ATP + GDP -> AMP + H+ + Guanosine 3',5'-bis(diphosphate)  (cytosol)
   Genes: WP_083517625.1

88. Guanosine-3',5'-bis(diphosphate) 3'-diphosphatase, EC 3.1.7.2
   H2O + Guanosine 3',5'-bis(diphosphate) -> GDP + Diphosphate  (cytosol)
   Genes: WP_066449051.1 or WP_083517625.1

89. Gamma-glutamylcysteine synthetase, EC 6.3.2.2
   ATP + L-Cysteine + L-Glutamate -> ADP + Gamma-L-Glutamyl-L-cysteine + H+ + Phosphate  (cytosol)
   Genes: WP_066445262.1

90. Glutathione synthetase, EC 6.3.2.3
   ATP + Gamma-L-Glutamyl-L-cysteine + Glycine -> ADP + Reduced glutathione + H+ + Phosphate  (cytosol)
   Genes: WP_066445881.1

91. Formaldehyde glutathione ligase (spontaneous), EC 4.4.1.22
   Formaldehyde + Reduced glutathione <-> Hydroxymethylglutathione  (cytosol)
   Genes: none (spontaneous)

92. Formaldehyde dehydrogenase, EC 1.1.1, 1.1.1.284
   Hydroxymethylglutathione + NAD+ <-> S-Formylglutathione + H+ + NADH  (cytosol)
   Genes: WP_066448770.1

93. S-Formylglutathione hydralase, EC 3.1.2.12
   S-Formylglutathione + H2O -> Formate + Reduced glutathione + H+  (cytosol)
   Genes: WP_066449615.1

94. Glutathione oxidoreductase, EC 1.8.1.7
   Oxidized glutathione + H+ + NADPH <-> 2 Reduced glutathione + NADP+  (cytosol)
   Genes: WP_083517524.1

95. GTP cyclohydrolase I, EC 3.5.4.16
   GTP + H2O -> 2-Amino-4-hydroxy-6-(erythro-1,2,3-trihydroxypropyl)dihydropteridine triphosphate + Formate + H+  (cytosol)
   Genes: WP_066446337.1

96. Dihydroneopterin triphosphate pyrophosphatase, EC 3.6.1.67
   2-Amino-4-hydroxy-6-(erythro-1,2,3-trihydroxypropyl)dihydropteridine triphosphate + H2O -> Dihydroneopterin monophosphate + H+ + Diphosphate  (cytosol)
   Genes: WP_066443542.1 or WP_066445007.1 or WP_066445066.1 or WP_066446502.1 or WP_083517544.1

97. Dihydroneopterin monophosphate dephosphorylase, EC 3.6.1.-
   Dihydroneopterin monophosphate + H2O -> Dihydroneopterin + Phosphate  (cytosol)
   Genes: WP_066443542.1 or WP_066445007.1 or WP_066445066.1 or WP_066445354.1

98. Dihydroneopterin aldolase reversible, EC 4.1.2.25
   Dihydroneopterin <-> 6-hydroxymethyl dihydropterin + Glycolaldehyde  (cytosol)

99. 6-hydroxymethyl-dihydropterin pyrophosphokinase, EC 2.7.6.3
   6-hydroxymethyl dihydropterin + ATP -> 6-hydroxymethyl-dihydropterin pyrophosphate + AMP + H+  (cytosol)
   Genes: WP_066448824.1 or WP_066451845.1

100. GTP diphosphokinase, EC 2.7.6.5
   ATP + GTP -> AMP + Guanosine 3'-diphosphate 5'-triphosphate + H+  (cytosol)
   Genes: WP_066447364.1 or WP_083517625.1

101. Guanosine 3'-diphosphate 5'-triphosphate 3'-diphosphatase, EC 3.1.7.2
   Guanosine 3'-diphosphate 5'-triphosphate + H2O -> GTP + Diphosphate  (cytosol)
   Genes: WP_083517625.1

102. Guanosine-5'-triphosphate,3'-diphosphate diphosphatase, EC 3.6.1.40
   Guanosine 3'-diphosphate 5'-triphosphate + H2O -> H+ + Phosphate + Guanosine 3',5'-bis(diphosphate)  (cytosol)
   Genes: WP_066450949.1

103. Hydroxymethylpyrimidine kinase (ATP), EC 2.7.1.49
   4-Amino-5-hydroxymethyl-2-methylpyrimidine + ATP -> 4-Amino-2-methyl-5-phosphomethylpyrimidine + ADP + H+  (cytosol)
   Genes: WP_066449081.1 or WP_066451930.1

104. Lipoyl(octanoyl) transferase
   H+ + Octanoyl-ACP (n-C8:0ACP) -> Acyl carrier protein + Octanoate (protein bound)  (cytosol)
   Genes: WP_066446437.1

105. Lipoate synthase
   [4Fe-4S] iron-sulfur cluster + 2 S-Adenosyl-L-methionine + H+ + NAD+ + Octanoate (protein bound) -> [2Fe-2S] iron-sulfur cluster + 2 5'-Deoxyadenosine + 2 Fe2+ + Lipoate (protein bound) + 2 L-Methionine + NADH  (cytosol)
   Genes: WP_066446440.1

106. Biotin synthase
   [2Fe-2S] iron-sulfur cluster + S-Adenosyl-L-methionine + Dethiobiotin -> [2Fe-1S] desulfurated iron-sulfur cluster + Biotin + 5'-Deoxyadenosine + H+ + L-Methionine  (cytosol)
   Genes: WP_066446329.1

107. SUF [2Fe-2S] regeneration
   [2Fe-1S] desulfurated iron-sulfur cluster + ATP + H2O + SufBCD scaffold complex + SufSE with bound sulfur -> ADP + 5 H+ + Phosphate + SufBCD with bound [2Fe-2S] cluster + SufSE sulfur acceptor complex  (cytosol)
   Genes: WP_043512194.1 and WP_066448272.1 and WP_066451310.1 and WP_066451312.1 and WP_066452397.1

108. SUF [2Fe-2S] Synthesis II
   ATP + FADH2 + 2 Fe2+ + H2O + SufBCD with bound [2Fe-2S] cluster + 2 SufSE with bound sulfur -> ADP + FAD + 7 H+ + Phosphate + SufBCD with two bound [2Fe-2S] clusters + 2 SufSE sulfur acceptor complex  (cytosol)

109. SUF [4Fe-4S] Reduction
   FADH2 + 2 H+ + SufBCD with two bound [2Fe-2S] clusters -> FAD + SufBCD with bound [4Fe-4S] cluster  (cytosol)
   Genes: WP_043512194.1 and WP_066451310.1 and WP_066452397.1

110. SUF [4Fe-4S] Transfer
   4 H+ + SufBCD with bound [4Fe-4S] cluster -> [4Fe-4S] iron-sulfur cluster + SufBCD scaffold complex  (cytosol)

111. Iron-sulfur cluster damage (peroxide, spontaneous)
   2 [4Fe-4S] iron-sulfur cluster + 2 H+ + Hydrogen peroxide -> 2 [3Fe-4S] damaged iron-sulfur cluster + 2 Fe3+ + 2 H2O  (cytosol)
   Genes: none (spontaneous)

112. Iron-sulfur cluster repair
   [3Fe-4S] damaged iron-sulfur cluster + Fe2+ -> [4Fe-4S] iron-sulfur cluster  (cytosol)
   Genes: WP_066447550.1

113. Fe(III) reduction
   FADH2 + 2 Fe3+ -> FAD + 2 Fe2+ + 2 H+  (cytosol)
   Genes: WP_066450943.1

114. Ferrochelatase, EC 4.99.1.1
   Fe2+ + Protoporphyrin -> 2 H+ + Protoheme  (cytosol)
   Genes: WP_066448909.1

115. Sirohydrochlorin ferrochelatase, EC 4.99.1.4
   Fe2+ + Sirohydrochlorin -> 3 H+ + Siroheme  (cytosol)
   Genes: WP_066447630.1 or WP_066447789.1

116. SUF Cysteine desulfuration
   L-Cysteine + SufSE sulfur acceptor complex -> L-Alanine + SufSE with bound sulfur  (cytosol)
   Genes: WP_066448272.1 and WP_066451312.1

117. 3-methyl-2-oxobutanoate hydroxymethyltransferase, EC 2.1.2.11
   3-Methyl-2-oxobutanoate + H2O + 5,10-Methylenetetrahydrofolate -> 2-Dehydropantoate + 5,6,7,8-Tetrahydrofolate  (cytosol)
   Genes: WP_066451846.1

118. 2-dehydropantoate 2-reductase, EC 1.1.1.169
   2-Dehydropantoate + H+ + NADPH -> NADP+ + (R)-Pantoate  (cytosol)
   Genes: WP_066446690.1 or WP_083517613.1

119. NAD diphosphatase, EC 3.6.1.9
   H2O + NAD+ -> AMP + 2 H+ + NMN  (cytosol)
   Genes: WP_066448658.1 or WP_066449536.1

120. Nicotinamide-nucleotide adenylyltransferase, EC 2.7.7.18
   ATP + H+ + NMN -> NAD+ + Diphosphate  (cytosol)
   Genes: WP_066447335.1

121. NAD kinase, EC 2.7.1.23
   ATP + NAD+ -> ADP + H+ + NADP+  (cytosol)
   Genes: WP_066451371.1

122. NAD synthase (nh3), EC 6.3.1.5
   ATP + Deamino-NAD+ + Ammonium -> AMP + H+ + NAD+ + Diphosphate  (cytosol)
   Genes: WP_066443578.1 or WP_083517610.1

123. Nicotinamidase, EC 3.5.1.19
   H2O + Nicotinamide -> Nicotinate + Ammonium  (cytosol)
   Genes: WP_066444574.1

124. Ribosylnicotinamide kinase, EC 2.7.1.22
   ATP + N Ribosylnicotinamide C11H15N2O5 -> ADP + H+ + NMN  (cytosol)

125. Tyrosine lyase, EC 4.1.99.19
   S-Adenosyl-L-methionine + NADPH + L-Tyrosine -> P-Cresol + 5'-Deoxyadenosine + Dehydroglycine + H+ + L-Methionine + NADP+  (cytosol)
   Genes: WP_066451948.1

126. Coproporphyrinogen oxidase (O2 required), EC 1.3.3.3
   Coproporphyrinogen III + 2 H+ + O2 -> 2 CO2 + 2 H2O + Protoporphyrinogen IX  (cytosol)
   Genes: WP_066443893.1

127. Protoporphyrinogen oxidase (aerobic), EC 1.3.3.4
   1.5 O2 + Protoporphyrinogen IX -> 3 H2O + Protoporphyrin  (cytosol)
   Genes: WP_066443720.1 or WP_066445515.1 or WP_066446068.1

128. Oxygen Independent coproporphyrinogen-III oxidase, EC 1.3.99.22
   2 S-Adenosyl-L-methionine + Coproporphyrinogen III -> 2 CO2 + 2 5'-Deoxyadenosine + 2 L-Methionine + Protoporphyrinogen IX  (cytosol)
   Genes: WP_066447548.1 or WP_066452236.1

129. Glutamate-1-semialdehyde aminotransferase, EC 5.4.3.8
   L-Glutamate 1-semialdehyde <-> 5-Amino-4-oxopentanoate  (cytosol)
   Genes: WP_083517444.1

130. Porphobilinogen synthase, EC 4.2.1.24
   2 5-Amino-4-oxopentanoate -> H+ + 2 H2O + Porphobilinogen  (cytosol)
   Genes: WP_066450932.1

131. Hydroxymethylbilane synthase, EC 4.3.1.8
   H2O + 4 Porphobilinogen -> Hydroxymethylbilane + 4 Ammonium  (cytosol)
   Genes: WP_066451918.1

132. Uroporphyrinogen-III synthase, EC 4.2.1.75
   Hydroxymethylbilane -> H2O + Uroporphyrinogen III  (cytosol)
   Genes: WP_066451917.1

133. Uroporphyrinogen methyltransferase, EC 2.1.1.107
   2 S-Adenosyl-L-methionine + Uroporphyrinogen III -> 2 S-Adenosyl-L-homocysteine + Dihydrosirohydrochlorin + H+  (cytosol)
   Genes: WP_066447630.1 or WP_066447789.1 or WP_066451916.1

134. Sirohydrochlorin dehydrogenase (NAD), EC 1.3.1.76
   Dihydrosirohydrochlorin + NAD+ -> H+ + NADH + Sirohydrochlorin  (cytosol)
   Genes: WP_066447630.1 or WP_066447789.1

135. Uroporphyrinogen decarboxylase (uroporphyrinogen III), EC 4.1.1.37
   4 H+ + Uroporphyrinogen III -> 4 CO2 + Coproporphyrinogen III  (cytosol)
   Genes: WP_066447487.1

136. Glutamyl-tRNA reductase, EC 1.2.1.70
   L-Glutamyl-tRNA(Glu) + H+ + NADPH -> L-Glutamate 1-semialdehyde + NADP+ + TRNA (Glu)  (cytosol)
   Genes: WP_066446164.1

137. Glutamyl-tRNA synthetase, EC 6.1.1.24
   ATP + L-Glutamate + TRNA (Glu) -> AMP + L-Glutamyl-tRNA(Glu) + Diphosphate  (cytosol)
   Genes: WP_066450562.1 or WP_066451841.1